Fatty acid beta-oxidation in Microthlaspi erraticum

Class: Lipid metabolism. Proteins placed by automatic annotation (unreviewed entries).

Member: enoyl-CoA hydratase (EC 4.2.1.17); 3-hydroxybutyryl-CoA epimerase (EC 5.1.2.3); Delta(3)-Delta(2)-enoyl-CoA isomerase (EC 5.3.3.8). Genes: MERR_LOCUS4345 (A0A6D2HRE8), MERR_LOCUS33995 (A0A6D2JY41)
  a (3S)-3-hydroxyacyl-CoA = a (2E)-enoyl-CoA + H2O [RHEA:16105]
  a 4-saturated-(3S)-3-hydroxyacyl-CoA = a (3E)-enoyl-CoA + H2O [RHEA:20724]
  (3S)-3-hydroxybutanoyl-CoA = (3R)-3-hydroxybutanoyl-CoA [RHEA:21760]
  a (3E)-enoyl-CoA = a 4-saturated (2E)-enoyl-CoA [RHEA:45228]
  a (3Z)-enoyl-CoA = a 4-saturated (2E)-enoyl-CoA [RHEA:45900]
Other members. Genes: MERR_LOCUS28843 (A0A6D2JYN6)
